Multi-process regulation > TOR (Target Of Rapamycin) signalling > TORC complex
Pisum sativum, MapMan bin assignment (PLAZA 5.0)

Identifier: 27.10.1
Parent bin: Multi-process regulation > TOR (Target Of Rapamycin) signalling
Child terms with annotated genes: Multi-process regulation > TOR (Target Of Rapamycin) signalling > TORC complex > phosphatidylinositol kinase component TOR (2); Multi-process regulation > TOR (Target Of Rapamycin) signalling > TORC complex > regulatory component RAPTOR (1); Multi-process regulation > TOR (Target Of Rapamycin) signalling > TORC complex > regulatory component LST8 (1)

Multi-process regulation > TOR (Target Of Rapamycin) signalling > TORC complex > phosphatidylinositol kinase component TOR (2):
- Psat4g228960
- Psat4g229000

Multi-process regulation > TOR (Target Of Rapamycin) signalling > TORC complex > regulatory component RAPTOR (1):
- Psat3g122440

Multi-process regulation > TOR (Target Of Rapamycin) signalling > TORC complex > regulatory component LST8 (1):
- Psat1g195560
